Calvin-Benson-Bassham cycle in Undaria pinnatifida
Subsystem of phaeogem Undaria pinnatifida, a genome-scale metabolic model of Undaria pinnatifida. It holds 12 reactions and 92 genes.

reaction | equation | compartment | EC | gene rule | PMID
F16ALDOLASE-RXN: 1,6-Diphosphofructose aldolase | β-D-fructofuranose 1,6-bisphosphate <=> D-glyceraldehyde 3-phosphate + glycerone phosphate | cytosol | - | (UNPIN0059CG0310) or (UNPIN0026CG0150) or (UNPIN0384CG0130) or (UNPIN0294CG0050) or (UNPIN0001CG1430) or (UNPIN1159CG0030 and UNPIN1492CG0040) or (UNPIN1258CG0050) or (UNPIN2315CG0030) or (UNPIN0211CG0270) or (UNPIN1159CG0030 and UNPIN1258CG0050 and UNPIN1492CG0040) or (UNPIN1976CG0010) | -
SEDOBISALDOL-RXN: Sedoheptulose 1,7-bisphosphate D-glyceraldehyde-3-phosphate-lyase | D-sedoheptulose 1,7-bisphosphate <=> glycerone phosphate + D-erythrose 4-phosphate | cytosol | - | (UNPIN1258CG0050) or (UNPIN2315CG0030) or (UNPIN0026CG0150) or (UNPIN0294CG0050) or (UNPIN0059CG0310) or (UNPIN0001CG1430) or (UNPIN0384CG0130) or (UNPIN1159CG0030 and UNPIN1492CG0040) or (UNPIN1159CG0030 and UNPIN1258CG0050 and UNPIN1492CG0040) or (UNPIN0211CG0270) or (UNPIN1976CG0010) | -
TRIOSEPISOMERIZATION-RXN: D-Glyceraldehyde-3-phosphate ketol-isomerase | D-glyceraldehyde 3-phosphate <=> glycerone phosphate | cytosol | - | (UNPIN0212CG0060) or (UNPIN0174CG0090) or (UNPIN0643CG0070 and UNPIN0462CG0090 and UNPIN0462CG0080) or (UNPIN0010CG0500 and UNPIN0121CG0030) | -
2TRANSKETO-RXN: D-Fructose 6-phosphate:D-glyceraldehyde-3-phosphate glycolaldehyde transferase | D-erythrose 4-phosphate + D-xylulose 5-phosphate <=> β-D-fructofuranose 6-phosphate + D-glyceraldehyde 3-phosphate | cytosol | - | (UNPIN0279CG0150) or (UNPIN0279CG0040) or (UNPIN0354CG0140) or (UNPIN0224CG0020) or (UNPIN0439CG0070 and UNPIN0439CG0030) | -
1TRANSKETO-RXN: Sedoheptulose-7-phosphate:D-glyceraldehyde-3-phosphate | D-sedoheptulose 7-phosphate + D-glyceraldehyde 3-phosphate <=> D-ribose 5-phosphate + D-xylulose 5-phosphate | cytosol | - | (UNPIN0224CG0020) or (UNPIN0439CG0070 and UNPIN0439CG0030) or (UNPIN0354CG0140) or (UNPIN0279CG0040) or (UNPIN0279CG0150) | -
RIB5PISOM-RXN: D-Ribose-5-phosphate ketol-isomerase | D-ribose 5-phosphate <=> D-ribulose 5-phosphate | cytosol | - | (UNPIN0304CG0130) or (UNPIN0263CG0220 and UNPIN0141CG0010 and UNPIN3097CG0010) or (UNPIN0263CG0220) or (UNPIN0141CG0010 and UNPIN3097CG0010) or (UNPIN0188CG0270) | -
PHOSPHORIBULOKINASE-RXN: ATP:D-ribulose-5-phosphate 1-phosphotransferase | D-ribulose 5-phosphate + ATP <=> H+ + D-ribulose-1,5-bisphosphate + ADP | cytosol | - | UNPIN0827CG0080 | -
RIBULOSE-BISPHOSPHATE-CARBOXYLASE-RXN: D-Ribulose 1,5-bisphosphate carboxy-lyase (dimerizing) | D-ribulose-1,5-bisphosphate + CO2 + H2O => 2 3-phospho-D-glycerate + 2 H+ | cytosol | - | (predicted_E_fasciculatus_M_contig203_6774_1_vs_UNPIN3877) or (predicted_D_dudresnayi_contig12290_2261_1_vs_UNPIN3877) or (predicted_S_firma_M_contig14005_3186_1_vs_UNPIN3877) or (predicted_L_elsbetiae_contig10_44_1_vs_UNPIN3877) or (predicted_H_canaliculatus_M_contigs1_1_1_vs_UNPIN3877) or (predicted_C_australica_Contig_244_18_1_vs_UNPIN3877) or (predicted_E_crouaniorum_2c_M_contig189_4515_1_vs_UNPIN3877) or (predicted_Ecto_sp6_S_contig202_6362_1_vs_UNPIN3877) or (predicted_S_firma_M_contig15098_3873_1_vs_UNPIN3877) or (predicted_Ecto_sp13_S_contig39460_12679_1_vs_UNPIN3877) or (predicted_P_fluviatile_contig89_14958_1_vs_UNPIN3877) or (predicted_S_polyschides_M_contig31106_10296_1_vs_UNPIN3877) or (predicted_D_dichotoma_M_contig2075_6722_1_vs_UNPIN3877) or (predicted_S_polyschides_M_contig1128_1184_1_vs_UNPIN3877) or (predicted_S_polyschides_M_contig156_4364_1_vs_UNPIN3877) or (predicted_S_firma_M_contig17227_5001_1_vs_UNPIN3877) or (predicted_Ecto_sp3_F_contig3_8850_1_vs_UNPIN3877) or (predicted_S_dermatodea_contig39433_10512_1_vs_UNPIN3877) or (predicted_E_crouaniorum_2c_M_contig189_4516_1_vs_UNPIN3877) or (predicted_S_polyschides_M_contig43924_13020_1_vs_UNPIN3877) or (predicted_F_distichus_contig313_10116_1_vs_UNPIN3877) or (predicted_Ecto_sp1_M_contig7432_15738_1_vs_UNPIN3877) or (predicted_S_polyschides_M_contig156_4365_1_vs_UNPIN3877) or (predicted_C_linearis_contig152_3461_1_vs_UNPIN3877) or (predicted_H_elongata_contig31_9181_1_vs_UNPIN3877) or (predicted_S_dermatodea_contig39433_10513_1_vs_UNPIN3877) or (predicted_F_distichus_contig313_10115_1_vs_UNPIN3877) or (predicted_C_linearis_contig176_4132_1_vs_UNPIN3877) or (predicted_Ecto_sp6_S_contig177_5090_1_vs_UNPIN3877) or (predicted_S_polyschides_M_contig1128_1183_1_vs_UNPIN3877) or (predicted_H_elongata_contig232091_6834_1_vs_UNPIN3877) or (predicted_E_fasciculatus_M_contig203_6731_1_vs_UNPIN3877) or (predicted_L_elsbetiae_contig1369_2808_1_vs_UNPIN3877) or (predicted_H_elongata_contig120842_1601_1_vs_UNPIN3877) or (predicted_D_herbacea_M_contig1088_787_1_vs_UNPIN3877) or (predicted_Ecto_sp5_F_contig11715_1258_1_vs_UNPIN3877) or (predicted_D_dudresnayi_contig12290_2262_1_vs_UNPIN3877) or (predicted_S_ischiensis_contig110_2420_1_vs_UNPIN3877) or (predicted_D_mesarthrocarpus_Contig136_2_1_vs_UNPIN3877) or (predicted_F_serratus_M_contig5185_15177_1_vs_UNPIN3877) or (predicted_Ecto_sp5_F_contig25218_6606_1_vs_UNPIN3877) or (predicted_S_polyschides_M_contig53160_14431_1_vs_UNPIN3877) or (predicted_E_fasciculatus_M_contig739_17070_1_vs_UNPIN3877) or (predicted_L_elsbetiae_contig1369_2807_1_vs_UNPIN3877) or (predicted_S_firma_M_contig15098_3872_1_vs_UNPIN3877) | -
PHOSGLYPHOS-RXN: ATP:3-phospho-D-glycerate 1-phosphotransferase | 3-phospho-D-glycerate + ATP <=> 3-phospho-D-glyceroyl phosphate + ADP | cytosol | - | (UNPIN0053CG0370) or (UNPIN0643CG0070 and UNPIN0462CG0090 and UNPIN0462CG0080) or (UNPIN0085CG0150 and UNPIN2590CG0020) or (UNPIN0002CG0030) or (UNPIN1085CG0050) or (UNPIN0085CG0150) or (UNPIN0121CG0030) or (UNPIN0038CG0320) or (UNPIN0462CG0090) or (UNPIN0462CG0080) or (UNPIN0643CG0070) or (UNPIN0462CG0090 and UNPIN0462CG0080) or (UNPIN2590CG0020) or (UNPIN0010CG0500) or (UNPIN0010CG0500 and UNPIN0121CG0030) | -
RIBULP3EPIM-RXN: D-Ribulose-5-phosphate 3-epimerase | D-ribulose 5-phosphate <=> D-xylulose 5-phosphate | cytosol | - | (UNPIN0827CG0100) or (UNPIN0331CG0090) or (UNPIN1368CG0010) | -
F16BDEPHOS-RXN: D-fructose 1,6-diphosphatase | β-D-fructofuranose 1,6-bisphosphate + H2O => β-D-fructofuranose 6-phosphate + phosphate | cytosol | - | (UNPIN0302CG0050) or (UNPIN0419CG0070) or (UNPIN0003CG0660) or (UNPIN0419CG0060) or (UNPIN0008CG0650) or (UNPIN1060CG0020) or (UNPIN0347CG0110) or (UNPIN0547CG0040) or (UNPIN0003CG0660 and UNPIN0419CG0070 and UNPIN1060CG0020 and UNPIN0547CG0040) | -
SEDOHEPTULOSE-BISPHOSPHATASE-RXN: Sedoheptulose 1,7-bisphosphate 1-phosphohydrolase | H2O + D-sedoheptulose 1,7-bisphosphate => D-sedoheptulose 7-phosphate + phosphate | cytosol | - | (UNPIN0347CG0110) or (UNPIN0008CG0650) or (UNPIN0008CG0650 and UNPIN0347CG0110) | -

Genes: UNPIN0224CG0020, UNPIN0439CG0070, UNPIN0439CG0030, UNPIN0354CG0140, UNPIN0279CG0040, UNPIN0279CG0150, UNPIN0059CG0310, UNPIN0026CG0150, UNPIN0384CG0130, UNPIN0294CG0050, UNPIN0001CG1430, UNPIN1159CG0030, UNPIN1492CG0040, UNPIN1258CG0050, UNPIN2315CG0030, UNPIN0211CG0270, UNPIN1976CG0010, UNPIN0302CG0050, UNPIN0419CG0070, UNPIN0003CG0660, UNPIN0419CG0060, UNPIN0008CG0650, UNPIN1060CG0020, UNPIN0347CG0110, UNPIN0547CG0040, UNPIN0053CG0370, UNPIN0643CG0070, UNPIN0462CG0090, UNPIN0462CG0080, UNPIN0085CG0150, UNPIN2590CG0020, UNPIN0002CG0030, UNPIN1085CG0050, UNPIN0121CG0030, UNPIN0038CG0320, UNPIN0010CG0500, UNPIN0827CG0080, UNPIN0304CG0130, UNPIN0263CG0220, UNPIN0141CG0010, UNPIN3097CG0010, UNPIN0188CG0270, predicted_E_fasciculatus_M_contig203_6774_1_vs_UNPIN3877, predicted_D_dudresnayi_contig12290_2261_1_vs_UNPIN3877, predicted_S_firma_M_contig14005_3186_1_vs_UNPIN3877, predicted_L_elsbetiae_contig10_44_1_vs_UNPIN3877, predicted_H_canaliculatus_M_contigs1_1_1_vs_UNPIN3877, predicted_C_australica_Contig_244_18_1_vs_UNPIN3877, predicted_E_crouaniorum_2c_M_contig189_4515_1_vs_UNPIN3877, predicted_Ecto_sp6_S_contig202_6362_1_vs_UNPIN3877, predicted_S_firma_M_contig15098_3873_1_vs_UNPIN3877, predicted_Ecto_sp13_S_contig39460_12679_1_vs_UNPIN3877, predicted_P_fluviatile_contig89_14958_1_vs_UNPIN3877, predicted_S_polyschides_M_contig31106_10296_1_vs_UNPIN3877, predicted_D_dichotoma_M_contig2075_6722_1_vs_UNPIN3877, predicted_S_polyschides_M_contig1128_1184_1_vs_UNPIN3877, predicted_S_polyschides_M_contig156_4364_1_vs_UNPIN3877, predicted_S_firma_M_contig17227_5001_1_vs_UNPIN3877, predicted_Ecto_sp3_F_contig3_8850_1_vs_UNPIN3877, predicted_S_dermatodea_contig39433_10512_1_vs_UNPIN3877, predicted_E_crouaniorum_2c_M_contig189_4516_1_vs_UNPIN3877, predicted_S_polyschides_M_contig43924_13020_1_vs_UNPIN3877, predicted_F_distichus_contig313_10116_1_vs_UNPIN3877, predicted_Ecto_sp1_M_contig7432_15738_1_vs_UNPIN3877, predicted_S_polyschides_M_contig156_4365_1_vs_UNPIN3877, predicted_C_linearis_contig152_3461_1_vs_UNPIN3877, predicted_H_elongata_contig31_9181_1_vs_UNPIN3877, predicted_S_dermatodea_contig39433_10513_1_vs_UNPIN3877, predicted_F_distichus_contig313_10115_1_vs_UNPIN3877, predicted_C_linearis_contig176_4132_1_vs_UNPIN3877, predicted_Ecto_sp6_S_contig177_5090_1_vs_UNPIN3877, predicted_S_polyschides_M_contig1128_1183_1_vs_UNPIN3877, predicted_H_elongata_contig232091_6834_1_vs_UNPIN3877, predicted_E_fasciculatus_M_contig203_6731_1_vs_UNPIN3877, predicted_L_elsbetiae_contig1369_2808_1_vs_UNPIN3877, predicted_H_elongata_contig120842_1601_1_vs_UNPIN3877, predicted_D_herbacea_M_contig1088_787_1_vs_UNPIN3877, predicted_Ecto_sp5_F_contig11715_1258_1_vs_UNPIN3877, predicted_D_dudresnayi_contig12290_2262_1_vs_UNPIN3877, predicted_S_ischiensis_contig110_2420_1_vs_UNPIN3877, predicted_D_mesarthrocarpus_Contig136_2_1_vs_UNPIN3877, predicted_F_serratus_M_contig5185_15177_1_vs_UNPIN3877, predicted_Ecto_sp5_F_contig25218_6606_1_vs_UNPIN3877, predicted_S_polyschides_M_contig53160_14431_1_vs_UNPIN3877, predicted_E_fasciculatus_M_contig739_17070_1_vs_UNPIN3877, predicted_L_elsbetiae_contig1369_2807_1_vs_UNPIN3877, predicted_S_firma_M_contig15098_3872_1_vs_UNPIN3877, UNPIN0827CG0100, UNPIN0331CG0090, UNPIN1368CG0010, UNPIN0212CG0060, UNPIN0174CG0090